Organism: Homo sapiens
Evidence: text mining, prediction, high-throughput screens or automatic expansion of pathway diagrams; not curated as such by hand

Text-mined or predicted regulation:
1. Transcription factors without a cited paper, each regulates transcription of [this gene product]: EGR1 [ENCODE-proximal]; EHF [HOCOMOCO, ReMap, DoRothEA confidence C]; ELF5 [ReMap, DoRothEA confidence D]; ETS1, TFAP2C [PAZAR, DoRothEA confidence D]; VDR [ARACNe-GTEx, PAZAR, DoRothEA confidence D]

Intercellular roles and location: intracellular

Target: WDR55
Identifier: Q9H6Y2
Protein name: WD repeat-containing protein 55